Organism: Homo sapiens

Components:
1. CAVIN3 (Caveolae-associated protein 3, UniProt Q969G5)
2. MRFAP1L1 (MORF4 family-associated protein 1-like 1, UniProt Q96HT8)
3. MRFAP1 (MORF4 family-associated protein 1, UniProt Q9Y605)

hu.MAP: huMAP3_06181.1
Evidence: machine learning method evidence used in automatic assertion (ECO:0008004)

Complex: Predicted complex CAVIN3-MRFAP1-MRFAP1L1
Complex Portal accession: CPX-11969